One subsystem of Lelliottia_amnigena_S18_bc18_testmultiplegenomes (TheMEMOLab/SalmonMicrobialGenomeAtlas_SMGA), a genome-scale metabolic model of Lelliottia amnigena: 27 reactions and 63 genes.

1. alcohol dehydrogenase (glycerol), EC 1.1.1.21, 1.1.1.72
   D-Glyceraldehyde + H+ + NADH ⇌ Glycerol + NAD+  (cytosol)
   Genes: Lelliottia_amnigena_S18_bc18__testmultiplegenomes.RAST.CDS.2251 or Lelliottia_amnigena_S18_bc18__testmultiplegenomes.RAST.CDS.4809 or Lelliottia_amnigena_S18_bc18__testmultiplegenomes.RAST.CDS.4808 or Lelliottia_amnigena_S18_bc18__testmultiplegenomes.RAST.CDS.477 or Lelliottia_amnigena_S18_bc18__testmultiplegenomes.RAST.CDS.3022 or Lelliottia_amnigena_S18_bc18__testmultiplegenomes.RAST.CDS.476

2. alcohol dehydrogenase Propanal
   H+ + NADH + Propanal ⇌ NAD+ + 1-Propanol  (cytosol)
   Genes: Lelliottia_amnigena_S18_bc18__testmultiplegenomes.RAST.CDS.4808 or Lelliottia_amnigena_S18_bc18__testmultiplegenomes.RAST.CDS.2251 or Lelliottia_amnigena_S18_bc18__testmultiplegenomes.RAST.CDS.4809 or Lelliottia_amnigena_S18_bc18__testmultiplegenomes.RAST.CDS.3022 or Lelliottia_amnigena_S18_bc18__testmultiplegenomes.RAST.CDS.476 or Lelliottia_amnigena_S18_bc18__testmultiplegenomes.RAST.CDS.477

3. Lactaldehyde Dehydrogenase, EC 1.2.1.22
   H2O + (S)-lactaldehyde + NAD+ → 2 H+ + L-lactate + NADH  (cytosol)
   Genes: Lelliottia_amnigena_S18_bc18__testmultiplegenomes.RAST.CDS.2745 or Lelliottia_amnigena_S18_bc18__testmultiplegenomes.RAST.CDS.5219 or Lelliottia_amnigena_S18_bc18__testmultiplegenomes.RAST.CDS.3023

4. L-Lactate dehydrogenase, irreversible
   2 Ferricytochrome c + L-lactate → 2 Ferrocytochrome C + 2 H+ + Pyruvate  (cytosol)
   Genes: Lelliottia_amnigena_S18_bc18__testmultiplegenomes.RAST.CDS.3000

5. 2-aceto-2-hydroxybutanoate synthase, EC 2.2.1.6
   2-Oxobutanoate + H+ + Pyruvate → (S)-2-Aceto-2-hydroxybutanoate + CO2  (cytosol)
   Genes: Lelliottia_amnigena_S18_bc18__testmultiplegenomes.RAST.CDS.32 or (Lelliottia_amnigena_S18_bc18__testmultiplegenomes.RAST.CDS.3595 or Lelliottia_amnigena_S18_bc18__testmultiplegenomes.RAST.CDS.2674 or Lelliottia_amnigena_S18_bc18__testmultiplegenomes.RAST.CDS.2875) or (Lelliottia_amnigena_S18_bc18__testmultiplegenomes.RAST.CDS.3596 or Lelliottia_amnigena_S18_bc18__testmultiplegenomes.RAST.CDS.2673 or Lelliottia_amnigena_S18_bc18__testmultiplegenomes.RAST.CDS.2876)

6. D-Lactate Dehydrogenase, EC 1.1.1.28
   D-lactate + NAD+ ⇌ H+ + NADH + Pyruvate  (cytosol)
   Genes: Lelliottia_amnigena_S18_bc18__testmultiplegenomes.RAST.CDS.1142 or Lelliottia_amnigena_S18_bc18__testmultiplegenomes.RAST.CDS.1141 or Lelliottia_amnigena_S18_bc18__testmultiplegenomes.RAST.CDS.1140 or Lelliottia_amnigena_S18_bc18__testmultiplegenomes.RAST.CDS.1143 or Lelliottia_amnigena_S18_bc18__testmultiplegenomes.RAST.CDS.5199

7. pyruvate dehydrogenase, EC 1.2.1, 1.2.1.51, 1.2.4.1
   CoA + NAD+ + Pyruvate → Acetyl-CoA + CO2 + NADH  (cytosol)
   Genes: (Lelliottia_amnigena_S18_bc18__testmultiplegenomes.RAST.CDS.3638 or Lelliottia_amnigena_S18_bc18__testmultiplegenomes.RAST.CDS.3639) or Lelliottia_amnigena_S18_bc18__testmultiplegenomes.RAST.CDS.3636 or (Lelliottia_amnigena_S18_bc18__testmultiplegenomes.RAST.CDS.3638 or Lelliottia_amnigena_S18_bc18__testmultiplegenomes.RAST.CDS.3639) or Lelliottia_amnigena_S18_bc18__testmultiplegenomes.RAST.CDS.3637

8. acetaldehyde dehydrogenase (acetylating), EC 1.2.1.10
   Acetaldehyde + CoA + NAD+ ⇌ Acetyl-CoA + H+ + NADH  (cytosol)
   Genes: (Lelliottia_amnigena_S18_bc18__testmultiplegenomes.RAST.CDS.477 or Lelliottia_amnigena_S18_bc18__testmultiplegenomes.RAST.CDS.476 or Lelliottia_amnigena_S18_bc18__testmultiplegenomes.RAST.CDS.3022 or Lelliottia_amnigena_S18_bc18__testmultiplegenomes.RAST.CDS.4809 or Lelliottia_amnigena_S18_bc18__testmultiplegenomes.RAST.CDS.2251 or Lelliottia_amnigena_S18_bc18__testmultiplegenomes.RAST.CDS.4808) or (Lelliottia_amnigena_S18_bc18__testmultiplegenomes.RAST.CDS.476 or Lelliottia_amnigena_S18_bc18__testmultiplegenomes.RAST.CDS.477)

9. Acetyl-CoA:carbon-dioxide ligase (ADP-forming)
   Acetyl-CoA + Carboxybiotin-carboxyl-carrier protein → Holocarboxylase (biotin covalent bound to Lys residue of apoC) + Malonyl-CoA  (cytosol)
   Genes: Lelliottia_amnigena_S18_bc18__testmultiplegenomes.RAST.CDS.1326 and Lelliottia_amnigena_S18_bc18__testmultiplegenomes.RAST.CDS.3707

10. Pyruvate-flavodoxin oxidoreductase (EC 1.2.7.-)
   Acetyl-CoA + CO2 + Reduced ferredoxin ⇌ CoA + Oxidized ferredoxin + H+ + Pyruvate  (cytosol)
   Genes: Lelliottia_amnigena_S18_bc18__testmultiplegenomes.RAST.CDS.222 or Lelliottia_amnigena_S18_bc18__testmultiplegenomes.RAST.CDS.219 or Lelliottia_amnigena_S18_bc18__testmultiplegenomes.RAST.CDS.220 or Lelliottia_amnigena_S18_bc18__testmultiplegenomes.RAST.CDS.218 or Lelliottia_amnigena_S18_bc18__testmultiplegenomes.RAST.CDS.221

11. pyruvate formate lyase, EC 2.3.1.54
   CoA + Pyruvate → Acetyl-CoA + Formate  (cytosol)
   Genes: Lelliottia_amnigena_S18_bc18__testmultiplegenomes.RAST.CDS.2145 or Lelliottia_amnigena_S18_bc18__testmultiplegenomes.RAST.CDS.4305 or Lelliottia_amnigena_S18_bc18__testmultiplegenomes.RAST.CDS.4405 or Lelliottia_amnigena_S18_bc18__testmultiplegenomes.RAST.CDS.4306 or Lelliottia_amnigena_S18_bc18__testmultiplegenomes.RAST.CDS.2146

12. phosphotransacetylase, EC 2.3.1.8
   Acetyl-CoA + phosphate ⇌ Acetyl phosphate + CoA  (cytosol)
   Genes: Lelliottia_amnigena_S18_bc18__testmultiplegenomes.RAST.CDS.1294

13. acetate kinase, EC 2.7.2.1, 2.7.2.15
   Acetate + ATP ⇌ Acetyl phosphate + ADP  (cytosol)
   Genes: Lelliottia_amnigena_S18_bc18__testmultiplegenomes.RAST.CDS.2147 or Lelliottia_amnigena_S18_bc18__testmultiplegenomes.RAST.CDS.1293

14. acylphosphatase (2), EC 3.6.1.7
   Acetyl phosphate + H2O → Acetate + H+ + phosphate  (cytosol)
   Genes: Lelliottia_amnigena_S18_bc18__testmultiplegenomes.RAST.CDS.4483 or Lelliottia_amnigena_S18_bc18__testmultiplegenomes.RAST.CDS.1719

15. Formate-hydrogen lyase
   Formate + H+ → CO2 + Hydrogen  (cytosol)
   Genes: (Lelliottia_amnigena_S18_bc18__testmultiplegenomes.RAST.CDS.1732 or Lelliottia_amnigena_S18_bc18__testmultiplegenomes.RAST.CDS.1731 or Lelliottia_amnigena_S18_bc18__testmultiplegenomes.RAST.CDS.1733) or Lelliottia_amnigena_S18_bc18__testmultiplegenomes.RAST.CDS.1730 or Lelliottia_amnigena_S18_bc18__testmultiplegenomes.RAST.CDS.1727 or (Lelliottia_amnigena_S18_bc18__testmultiplegenomes.RAST.CDS.1729 or Lelliottia_amnigena_S18_bc18__testmultiplegenomes.RAST.CDS.1728) or Lelliottia_amnigena_S18_bc18__testmultiplegenomes.RAST.CDS.1726 or Lelliottia_amnigena_S18_bc18__testmultiplegenomes.RAST.CDS.1735

16. pyruvate oxidase
   H2O + Pyruvate + Ubiquinone-8 → Acetate + CO2 + Ubiquinol-8  (cytosol)
   Genes: Lelliottia_amnigena_S18_bc18__testmultiplegenomes.RAST.CDS.4362

17. pyruvate decarboxylase, EC 4.1.1.1
   H+ + Pyruvate → Acetaldehyde + CO2  (cytosol)
   Genes: Lelliottia_amnigena_S18_bc18__testmultiplegenomes.RAST.CDS.1362

18. L-Lactate dehydrogenase (ubiquinone), EC 1.1.2.3
   L-lactate + Ubiquinone-8 → Pyruvate + Ubiquinol-8  (cytosol)
   Genes: (Lelliottia_amnigena_S18_bc18__testmultiplegenomes.RAST.CDS.5299 or Lelliottia_amnigena_S18_bc18__testmultiplegenomes.RAST.CDS.5440) or Lelliottia_amnigena_S18_bc18__testmultiplegenomes.RAST.CDS.3000

19. L-Lactate dehydrogenase (menaquinone), EC 1.1.2.3
   L-lactate + Menaquinone 8 → Menaquinol 8 + Pyruvate  (cytosol)
   Genes: (Lelliottia_amnigena_S18_bc18__testmultiplegenomes.RAST.CDS.5299 or Lelliottia_amnigena_S18_bc18__testmultiplegenomes.RAST.CDS.5440) or Lelliottia_amnigena_S18_bc18__testmultiplegenomes.RAST.CDS.3000

20. Malic Enzyme (NADP), EC 1.1.1.40
   L-malate + NADP+ → CO2 + NADPH + Pyruvate  (cytosol)
   Genes: Lelliottia_amnigena_S18_bc18__testmultiplegenomes.RAST.CDS.1396

21. phosphoenolpyruvate carboxylase, reversible
   H+ + Oxaloacetate + phosphate ⇌ CO2 + H2O + Phosphoenolpyruvate  (cytosol)
   Genes: Lelliottia_amnigena_S18_bc18__testmultiplegenomes.RAST.CDS.2691

22. Dihydroxyacetone phosphotransferase, EC 2.7.1.121
   glycerone + Phosphoenolpyruvate → Dihydroxyacetone phosphate + Pyruvate  (cytosol)
   Genes: Lelliottia_amnigena_S18_bc18__testmultiplegenomes.RAST.CDS.1380

23. Methylglyoxal Synthase, EC 4.2.3.3
   Dihydroxyacetone phosphate → methylglyoxal + phosphate  (cytosol)
   Genes: Lelliottia_amnigena_S18_bc18__testmultiplegenomes.RAST.CDS.4476

24. Aldose Reductase (Methylglyoxal), EC 1.1.1, 1.1.1.-
   H+ + methylglyoxal + NADPH → hydroxyacetone + NADP+  (cytosol)
   Genes: Lelliottia_amnigena_S18_bc18__testmultiplegenomes.RAST.CDS.2029

25. Lactoylglutathione Lyase, EC 4.4.1.5
   Reduced glutathione + methylglyoxal → (R)-S-lactoylglutathionate(1-)  (cytosol)
   Genes: Lelliottia_amnigena_S18_bc18__testmultiplegenomes.RAST.CDS.4894

26. Hydroxyacylglutathione Hydrolase, EC 3.1.2.6
   H2O + (R)-S-lactoylglutathionate(1-) → Reduced glutathione + H+ + D-lactate  (cytosol)
   Genes: Lelliottia_amnigena_S18_bc18__testmultiplegenomes.RAST.CDS.3729

27. D-lactate dehydrogenase
   D-lactate + Ubiquinone-8 → Pyruvate + Ubiquinol-8  (cytosol)
   Genes: Lelliottia_amnigena_S18_bc18__testmultiplegenomes.RAST.CDS.1140 or Lelliottia_amnigena_S18_bc18__testmultiplegenomes.RAST.CDS.5199 or Lelliottia_amnigena_S18_bc18__testmultiplegenomes.RAST.CDS.1143 or Lelliottia_amnigena_S18_bc18__testmultiplegenomes.RAST.CDS.1141 or Lelliottia_amnigena_S18_bc18__testmultiplegenomes.RAST.CDS.1142

Genes: Lelliottia_amnigena_S18_bc18__testmultiplegenomes.RAST.CDS.477, Lelliottia_amnigena_S18_bc18__testmultiplegenomes.RAST.CDS.476, Lelliottia_amnigena_S18_bc18__testmultiplegenomes.RAST.CDS.3022, Lelliottia_amnigena_S18_bc18__testmultiplegenomes.RAST.CDS.4809, Lelliottia_amnigena_S18_bc18__testmultiplegenomes.RAST.CDS.2251, Lelliottia_amnigena_S18_bc18__testmultiplegenomes.RAST.CDS.4808, Lelliottia_amnigena_S18_bc18__testmultiplegenomes.RAST.CDS.1326, Lelliottia_amnigena_S18_bc18__testmultiplegenomes.RAST.CDS.3707, Lelliottia_amnigena_S18_bc18__testmultiplegenomes.RAST.CDS.32, Lelliottia_amnigena_S18_bc18__testmultiplegenomes.RAST.CDS.3595, Lelliottia_amnigena_S18_bc18__testmultiplegenomes.RAST.CDS.2674, Lelliottia_amnigena_S18_bc18__testmultiplegenomes.RAST.CDS.2875, Lelliottia_amnigena_S18_bc18__testmultiplegenomes.RAST.CDS.3596, Lelliottia_amnigena_S18_bc18__testmultiplegenomes.RAST.CDS.2673, Lelliottia_amnigena_S18_bc18__testmultiplegenomes.RAST.CDS.2876, Lelliottia_amnigena_S18_bc18__testmultiplegenomes.RAST.CDS.2147, Lelliottia_amnigena_S18_bc18__testmultiplegenomes.RAST.CDS.1293, Lelliottia_amnigena_S18_bc18__testmultiplegenomes.RAST.CDS.4483, Lelliottia_amnigena_S18_bc18__testmultiplegenomes.RAST.CDS.1719, Lelliottia_amnigena_S18_bc18__testmultiplegenomes.RAST.CDS.2029, Lelliottia_amnigena_S18_bc18__testmultiplegenomes.RAST.CDS.1380, Lelliottia_amnigena_S18_bc18__testmultiplegenomes.RAST.CDS.1732, Lelliottia_amnigena_S18_bc18__testmultiplegenomes.RAST.CDS.1731, Lelliottia_amnigena_S18_bc18__testmultiplegenomes.RAST.CDS.1733, Lelliottia_amnigena_S18_bc18__testmultiplegenomes.RAST.CDS.1730, Lelliottia_amnigena_S18_bc18__testmultiplegenomes.RAST.CDS.1727, Lelliottia_amnigena_S18_bc18__testmultiplegenomes.RAST.CDS.1729, Lelliottia_amnigena_S18_bc18__testmultiplegenomes.RAST.CDS.1728, Lelliottia_amnigena_S18_bc18__testmultiplegenomes.RAST.CDS.1726, Lelliottia_amnigena_S18_bc18__testmultiplegenomes.RAST.CDS.1735, Lelliottia_amnigena_S18_bc18__testmultiplegenomes.RAST.CDS.3729, Lelliottia_amnigena_S18_bc18__testmultiplegenomes.RAST.CDS.2745, Lelliottia_amnigena_S18_bc18__testmultiplegenomes.RAST.CDS.5219, Lelliottia_amnigena_S18_bc18__testmultiplegenomes.RAST.CDS.3023, Lelliottia_amnigena_S18_bc18__testmultiplegenomes.RAST.CDS.1142, Lelliottia_amnigena_S18_bc18__testmultiplegenomes.RAST.CDS.1141, Lelliottia_amnigena_S18_bc18__testmultiplegenomes.RAST.CDS.1140, Lelliottia_amnigena_S18_bc18__testmultiplegenomes.RAST.CDS.1143, Lelliottia_amnigena_S18_bc18__testmultiplegenomes.RAST.CDS.5199, Lelliottia_amnigena_S18_bc18__testmultiplegenomes.RAST.CDS.4894, Lelliottia_amnigena_S18_bc18__testmultiplegenomes.RAST.CDS.3000, Lelliottia_amnigena_S18_bc18__testmultiplegenomes.RAST.CDS.5299, Lelliottia_amnigena_S18_bc18__testmultiplegenomes.RAST.CDS.5440, Lelliottia_amnigena_S18_bc18__testmultiplegenomes.RAST.CDS.1396, Lelliottia_amnigena_S18_bc18__testmultiplegenomes.RAST.CDS.4476, Lelliottia_amnigena_S18_bc18__testmultiplegenomes.RAST.CDS.3638, Lelliottia_amnigena_S18_bc18__testmultiplegenomes.RAST.CDS.3639, Lelliottia_amnigena_S18_bc18__testmultiplegenomes.RAST.CDS.3636, Lelliottia_amnigena_S18_bc18__testmultiplegenomes.RAST.CDS.3637, Lelliottia_amnigena_S18_bc18__testmultiplegenomes.RAST.CDS.2145, Lelliottia_amnigena_S18_bc18__testmultiplegenomes.RAST.CDS.4305, Lelliottia_amnigena_S18_bc18__testmultiplegenomes.RAST.CDS.4405, Lelliottia_amnigena_S18_bc18__testmultiplegenomes.RAST.CDS.4306, Lelliottia_amnigena_S18_bc18__testmultiplegenomes.RAST.CDS.2146, Lelliottia_amnigena_S18_bc18__testmultiplegenomes.RAST.CDS.222, Lelliottia_amnigena_S18_bc18__testmultiplegenomes.RAST.CDS.219, Lelliottia_amnigena_S18_bc18__testmultiplegenomes.RAST.CDS.220, Lelliottia_amnigena_S18_bc18__testmultiplegenomes.RAST.CDS.218, Lelliottia_amnigena_S18_bc18__testmultiplegenomes.RAST.CDS.221, Lelliottia_amnigena_S18_bc18__testmultiplegenomes.RAST.CDS.4362, Lelliottia_amnigena_S18_bc18__testmultiplegenomes.RAST.CDS.2691, Lelliottia_amnigena_S18_bc18__testmultiplegenomes.RAST.CDS.1294, Lelliottia_amnigena_S18_bc18__testmultiplegenomes.RAST.CDS.1362

Subsystem: Pyruvate metabolism